adenosine nucleotides degradation I

Organism: Musa acuminata
Source: BananaCyc enzyme list, placed on PMN pathways by enzyme name (computationally predicted pathway/genome database)

Steps:
1. H+ + AMP + H2O => IMP + ammonium (EC 3.5.4.17, 3.5.4.6; AMP-DEAMINASE-RXN)
   enzyme: AMP deaminase, encoded by MA10_G13290, MA11_G23080, MA06_G17200
2. IMP + H2O + NAD+ <=> XMP + NADH + H+ (EC 1.1.1.205; IMP-DEHYDROG-RXN)
   enzyme: inosine 5'-monophosphate dehydrogenase, encoded by MA05_G20350, MA11_G21660, MA11_G21670, MA11_G21680, MA08_G12640
3. XMP + H2O => xanthosine + phosphate (EC 3.1.3.5; XMPXAN-RXN)
   no enzyme is linked to this step in the database
4. xanthosine + H2O => D-ribofuranose + xanthine (EC 3.2.2.1; RXN0-363)
   no enzyme is linked to this step in the database
5. IMP + H2O => inosine + phosphate (EC 3.1.3.99, 3.1.3.5; RXN-7607)
   no enzyme is linked to this step in the database
   follows step 1
6. inosine + H2O => D-ribofuranose + hypoxanthine (EC 3.2.2.2; INOSINE-NUCLEOSIDASE-RXN)
   enzyme: inosine nucleosidase, encoded by MA10_G12720, MA10_G12750, MA10_G16420, MA05_G24100, MA11_G13040, MA03_G23860, MA08_G07560
7. hypoxanthine + NAD+ + H2O => xanthine + NADH + H+ (EC 1.17.1.4; RXN-7682)
   enzyme: hypoxanthine hydroxylase, encoded by MA06_G26720
8. xanthine + NAD+ + H2O <=> urate + NADH + H+ (EC 1.17.1.4; RXN0-901)
   enzyme: xanthine:NAD+ oxidoreductase, encoded by MA06_G26720
   follows step 4

Genes (16): MA10_G13290, MA11_G23080, MA06_G17200, MA05_G20350, MA11_G21660, MA11_G21670, MA11_G21680, MA08_G12640, MA10_G12720, MA10_G12750, MA10_G16420, MA05_G24100, MA11_G13040, MA03_G23860, MA08_G07560, MA06_G26720

Identifier: PWY-6596
Synonyms: purine nucleotide catabolism
Pathway class: Adenosine Nucleotide Degradation
Part of: purine nucleotides degradation I (plants)
Evidence in the reference record: computational

Summary (from the reference record of this pathway):
General Background The distinction between nucleoside degradation and salvage is not always straight forward. A general rule is that degradation pathways start with the nucleotide forms and convert them to simpler forms, eventually leading to complete mineralization, while salvage pathways start with either the nucleoside or the free base form, and convert those to the nucleotide forms. Nucleotide recycling is achieved by a combination of both types - a nucleotide is partially degraded via a degradation pathway, but the products are shuttled into a salvage pathway rather then towrds complete mineralization. About This Pathway In most plants, purine nucleotides are completely degraded to CO2 and ammonia via the ureides S-allantoin and allantoate. This degradation proceeds via the intermediates xanthine and urate. The initial step of AMP degradation is the conversion of AMP to IMP, which is converted to xanthine in two alternative routes, via xanthosine or hypoxanthine. The product of this pathway, urate, is converted to to S-allantoin as described in urate degradation to allantoin. The plant pathway is very similar to that found in mammals. However, mammals do not have the enzyme guanosine deaminase (EC 3.5.4.15) [PMID 14725335] (see purine nucleotides degradation II (aerobic)).
